Pathway: Mismatch repair - Methanohalophilus portucalensis
KEGG pathway mpot03430
Organism: Methanohalophilus portucalensis (Prokaryotes > Archaea > Methanobacteriota > Methanohalophilus)
The steps and any description are KEGG's general ones. This genome's genes are matched to them by orthology.
Class: Genetic Information Processing > Replication and repair

Genes
- BKM01_10355: DNA mismatch repair protein MutS [K03555]
- BKM01_01600: hypothetical protein [K07456]
- BKM01_10350: DNA mismatch repair protein MutL [K03572]
- BKM01_02090: ATP-dependent DNA helicase [K03657; EC 5.6.2.4]
- BKM01_00835: exodeoxyribonuclease VII large subunit [K03601; EC 3.1.11.6]
- BKM01_00830: exodeoxyribonuclease VII small subunit [K03602; EC 3.1.11.6]
- BKM01_00775: recombinase RecJ [K07462; EC 3.1.-.-]
- BKM01_03475: phosphoesterase [K07462; EC 3.1.-.-]
- BKM01_06885: DNA polymerase sliding clamp [K04802]
- BKM01_10555: replication factor A [K07466]
- BKM01_07840: DNA ligase [K10747; EC 6.5.1.1, 6.5.1.6, 6.5.1.7]
